# Taurine and hypotaurine metabolism - Alteromonas marina
KEGG pathway amab00430
Organism: Alteromonas marina (Prokaryotes > Bacteria > other Gammaproteobacteria > Alteromonas)
Projected from a reference pathway through KEGG orthologs, so not all of it need apply to this organism.
Only part of this genome's gene assignments is listed here.
Class: Metabolism > Metabolism of other amino acids

[Phosphate acetyltransferase-acetate kinase pathway, acetyl-CoA => acetate (module M00579, complete in this genome)]
Step 1: Acetyl-CoA <=> Acetyl phosphate. Acetyl-CoA + Orthophosphate <=> CoA + Acetyl phosphate (R00230, EC 2.3.1.8). Catalysed by phosphate acetyltransferase: pta (ACI7YQ_06855).
Step 2: Acetyl phosphate <=> Acetate. ATP + Acetate <=> ADP + Acetyl phosphate (R00315, EC 2.7.2.1). Catalysed by acetate kinase: ACI7YQ_06850.

[Further reactions]
- L-Cysteate => Taurine. L-Cysteate <=> Taurine + CO2 (R01682, EC 4.1.1.15). Catalysed by glutamate decarboxylase: panP (ACI7YQ_17420).
- L-Glutamate => 2-Oxoglutarate. L-Glutamate + NAD+ + H2O <=> 2-Oxoglutarate + Ammonia + NADH + H+ (R00243, EC 1.4.1.2). Catalysed by glutamate dehydrogenase: ACI7YQ_09700.
- Taurine => 5-L-Glutamyl-taurine. (5-L-Glutamyl)-peptide + Taurine <=> Peptide + 5-L-Glutamyl-taurine (R01687, EC 2.3.2.2). Catalysed by gamma-glutamyltranspeptidase / glutathione hydrolase: ggt (ACI7YQ_01805), ggt (ACI7YQ_02325), ggt (ACI7YQ_10645).
- L-Alanine <=> Pyruvate. L-Alanine + NAD+ + H2O <=> Pyruvate + Ammonia + NADH + H+ (R00396, EC 1.4.1.1). Catalysed by alanine dehydrogenase: ald (ACI7YQ_10140).
- 3-Sulfino-L-alanine => Hypotaurine. 3-Sulfino-L-alanine <=> Hypotaurine + CO2 (R02466, EC 4.1.1.15). Catalysed by glutamate decarboxylase: panP.

[Modules complete in this genome]
- Phosphate acetyltransferase-acetate kinase pathway, acetyl-CoA => acetate (M00579)
